Lipoate biosynthesis in Cognaticolwellia beringensis NB097-1

Genome GCF_002076895.1 (Gammaproteobacteria); 2 of 3 orthologous groups present.

- LipA, Lipoate synthase (COG0320; EC 2.8.1.8): B5D82_RS02250 (WP_081148885.1, 322 aa)
- LipB, Lipoate-protein ligase B (COG0321; EC 2.3.1.181): B5D82_RS02255 (WP_081148886.1, 219 aa)
Not found in this genome: LplA (COG0095)
